7-cyano-7-deazaguanine biosynthesis in Sterolibacterium denitrificans

Class: Purine metabolism. Proteins placed by automatic annotation (unreviewed entries).

Member: 6-carboxytetrahydropterin synthase (EC 4.1.2.50). Genes: SDENCHOL_20471 (A0A7Z7HSG0)
  7,8-dihydroneopterin 3'-triphosphate + H2O = 6-carboxy-5,6,7,8-tetrahydropterin + triphosphate + acetaldehyde + 2 H(+) [RHEA:27966]
Member: 7-carboxy-7-deazaguanine synthase (EC 4.3.99.3). Genes: queE (SDENCHOL_10007, A0A7Z7HNE6)
  6-carboxy-5,6,7,8-tetrahydropterin + H(+) = 7-carboxy-7-carbaguanine + NH4(+) [RHEA:27974]
Member: 7-cyano-7-deazaguanine synthase (EC 6.3.4.20). Genes: queC (SDENCHOL_10006, A0A7Z7HNL9)
  7-carboxy-7-carbaguanine + NH4(+) + 2 ATP = 7-cyano-7-carbaguanine + 2 AMP + 2 diphosphate + 2 H(+) [RHEA:27982]
